Polypeptide chain elongation in Cohnella abietis

Class: Protein biosynthesis. Proteins placed by automatic annotation (unreviewed entries).

Other members. Genes: efp (KCTCHS21_24620, A0A3T1D4M3)
